Organism: Altericroceibacterium spongiae. Proteins placed by automatic annotation (unreviewed entries).

Member: phosphogluconate dehydratase (EC 4.2.1.12). Genes: edd (D6851_08890, A0A420EK02)
  6-phospho-D-gluconate = 2-dehydro-3-deoxy-6-phospho-D-gluconate + H2O [RHEA:17277]

Pathway: Entner-Doudoroff pathway (carbohydrate metabolism) in Altericroceibacterium spongiae.
